A KEGG organism pathway
Organism: Paenibacillus lutimineralis (Prokaryotes > Bacteria > Bacilli > Paenibacillus)
Genes are placed on KEGG's reference pathway by orthology. The organism may not use every step.

Reactions
  L-Selenocysteine => L-Alanine + Hydrogen selenide. L-Selenocysteine + Reduced acceptor <=> Hydrogen selenide + L-Alanine + Acceptor (R03599, EC 4.4.1.16). Catalysed by cysteine desulfurase / selenocysteine lyase: EI981_15565, EI981_20750.
  Hydrogen selenide => Selenophosphoric acid. ATP + Hydrogen selenide + H2O <=> AMP + Selenophosphoric acid + Orthophosphate (R03595, EC 2.7.9.3). Catalysed by selenide, water dikinase: selD (EI981_23625).
  L-Seryl-tRNA(Sec) + Selenophosphoric acid => L-Selenocysteinyl-tRNA(Sec). L-Seryl-tRNA(Sec) + Selenophosphoric acid <=> L-Selenocysteinyl-tRNA(Sec) + Orthophosphate (R08219, EC 2.9.1.1). Catalysed by L-seryl-tRNA(Ser) seleniumtransferase: EI981_07115.
  Selenate => Adenylyl selenate. ATP + Selenate <=> Diphosphate + Adenylyl selenate (R04929, EC 2.7.7.4). Catalysed by sulfate adenylyltransferase: sat (EI981_25090).
  L-Selenocysteine => L-Selenocystathionine. O-Phosphorylhomoserine + L-Selenocysteine <=> L-Selenocystathionine + Orthophosphate (R04944, EC 2.5.1.48). Catalysed by cystathionine gamma-synthase: EI981_15635, EI981_20945.
  L-Selenocystathionine => Selenohomocysteine. L-Selenocystathionine + H2O <=> Selenohomocysteine + Ammonia + Pyruvate (R04941, EC 4.4.1.13). Catalysed by cysteine-S-conjugate beta-lyase: EI981_20940; cysteine-S-conjugate beta-lyase: EI981_03605, EI981_11075, EI981_15630.
  Selenohomocysteine => L-Selenomethionine. Selenohomocysteine + 5-Methyltetrahydropteroyltri-L-glutamate <=> L-Selenomethionine + Tetrahydropteroyltri-L-glutamate (R09365, EC 2.1.1.13, 2.1.1.14). Catalysed by 5-methyltetrahydrofolate--homocysteine methyltransferase: metH (EI981_11275); 5-methyltetrahydropteroyltriglutamate--homocysteine methyltransferase: metE (EI981_16995); methionine synthase / methylenetetrahydrofolate reductase (NADH): EI981_09310.
  L-Selenomethionine => Selenomethionyl-tRNA(Met). ATP + L-Selenomethionine + tRNA(Met) <=> AMP + Diphosphate + Selenomethionyl-tRNA(Met) (R04773, EC 6.1.1.10). Catalysed by methionyl-tRNA synthetase: metG (EI981_09740), EI981_21385.
  L-Selenocysteine => L-Selenocystathionine. O-Succinyl-L-homoserine + L-Selenocysteine <=> L-Selenocystathionine + Succinate (R04946, EC 2.5.1.48). Catalysed by cystathionine gamma-synthase: EI981_15635, EI981_20945.
  Selenite => Hydrogen selenide. Hydrogen selenide + 3 NADP+ + 3 H2O <=> Selenite + 3 NADPH + 5 H+ (R03596, EC 1.8.1.9). Catalysed by thioredoxin reductase (NADPH): trxB (EI981_00850), EI981_09635, trxB (EI981_24470), EI981_25910.
  Methylselenic acid => Methaneselenol. 2 NADPH + 2 H+ + Methylselenic acid <=> 2 NADP+ + 2 H2O + Methaneselenol (R09372, EC 1.8.1.9). Catalysed by thioredoxin reductase (NADPH): trxB, EI981_09635, EI981_25910.

Compounds on the reference map, across all species
Protein; L-Alanine; Hydrogen selenide; Dimethyl selenide; Selenophosphoric acid; L-Selenomethionine; Selenomethionyl-tRNA(Met); Selenite; Adenylyl selenate; L-Selenocysteine; Se-Methyl-L-selenocysteine; Se-Methylselenomethionine; gamma-Glutamyl-Se-methylselenocysteine; Selenate; Selenohomocysteine; L-Selenocystathionine; Methaneselenol; L-Seryl-tRNA(Sec); L-Selenocysteinyl-tRNA(Sec); O-Phosphoseryl-tRNA(Sec); Selenodiglutathione; Glutathioselenol; Trimethylselenonium; 1-Methylseleno-N-acetyl-D-galactosamine; Methylselenic acid; Methylselenopyruvate; Methylselenocysteine Se-oxide

Name of this pathway: Selenocompound metabolism - Paenibacillus lutimineralis
KEGG pathway plut00450
Class: Metabolism > Metabolism of other amino acids
